Organism: Hapsidospora chrysogenum ATCC 11550. Proteins placed by automatic annotation (unreviewed entries).

Member: 3-hydroxyisobutyrate dehydrogenase (EC 1.1.1.31). Genes: ACRE_040000 (A0A086T733)
  3-hydroxy-2-methylpropanoate + NAD(+) = 2-methyl-3-oxopropanoate + NADH + H(+) [RHEA:17681]

Pathway: L-valine degradation (amino-acid degradation) in Hapsidospora chrysogenum ATCC 11550.
